One subsystem of 2494702.15 (emmamglass/ProbioticsAndWomensHealth), a genome-scale metabolic model of Enterobacter huaxiensis: 28 reactions and 49 genes.
The model file names no subsystems; reactions are grouped by the subsystem or pathway that their identifiers have in BiGG, VMH, KEGG or MetaCyc, so a group may be only a fragment of its pathway.
Gene identifiers with a prefix, such as lra:LRHK_640, appear to be sequence matches in KEGG and can belong to other species.

1. Protein-N(pai)-phosphohistidine:sugar N(pai)-phosphotransferase, EC 2.7.1.69
   beta-Lactose + Protein N-pros-phosphohistidine <=> Lactose-6-phosphate + Protein histidine  (cytosol)
   Genes: lra:LRHK_640 or schr:DWB92_03165 or erm:EYR00_14535 or ssb:SSUBM407_0517 or cac:CA_C2965 or eat:EAT1b_1051 or csb:CLSA_c41100

2. Protein-N(pai)-phosphohistidine:N-Acetyl-D-galactosamine N(pai)-phosphotransferase, EC 2.7.1.69
   N-Acetyl-beta-D-galactosamine + Protein N-pros-phosphohistidine <=> N-Acetyl-D-galactosamine 6-phosphate + Protein histidine  (cytosol)
   Genes: pvc:G3341_01525 or eau:DI57_21280 or eau:DI57_21265 or eau:DI57_21270 or eau:DI57_21275

3. N-Acetyl-D-galactosamine 6-phosphate amidohydrolase, EC 3.5.1.25
   N-Acetyl-D-galactosamine 6-phosphate + H2O <=> D-Galactosamine 6-phosphate + Acetate  (cytosol)
   Genes: eau:DI57_21260

4. Protein-N(Pai)-Phosphohistidine:D-Galactosamine N(Pai)-Phosphotransferase, EC 2.7.1.69
   D-Chondrosamine + Protein N-pros-phosphohistidine <=> D-Galactosamine 6-phosphate + Protein histidine  (cytosol)
   Genes: pvc:G3341_01525 or eau:DI57_21265 or ppe:PEPE_0171

5. Protein-N(pai)-phosphohistidine:sugar N(pai)-phosphotransferase, EC 2.7.1.69
   Dulcose + Protein N-pros-phosphohistidine <=> Galactitol 1-phosphate + Protein histidine  (cytosol)
   Genes: seh:SeHA_C3255 or seh:SeHA_C3261 or seh:SeHA_C3262 or seh:SeHA_C3260 or senh:CFSAN002069_17025 or shb:SU5_03528

6. CTP:D-Tagatose 6-phosphate 1-phosphotransferase, EC 2.7.1.11
   CTP + D-Tagatose 6-phosphate <=> CDP + H+ + D-Tagatose 1,6-biphosphate  (cytosol)
   Genes: lni:CWR52_03055 or ecan:CWI88_22285

7. D-Tagatose 1,6-Bisphosphate D-Glyceraldehyde-3-Phosphate-Lyase (Glycerone-Phosphate-Forming), EC 4.1.2.40
   D-Tagatose 1,6-biphosphate <=> Glycerone-phosphate + Glyceraldehyde3-phosphate  (cytosol)
   Genes: ebg:FAI37_09615 or gog:C1280_13630 or eas:Entas_3809

8. 2-Dehydro-3-Deoxy-D-Galactonate-6-Phosphate D-Glyceraldehyde-3-Phosphate-Lyase (Pyruvate-Forming), EC 4.1.2.21, 4.1.2.55
   2-Dehydro-3-deoxy-D-galactonate 6-phosphate <=> Pyruvate + Glyceraldehyde3-phosphate  (cytosol)
   Genes: ebg:FAI37_06610

9. ITP:D-Tagatose 6-phosphate 1-phosphotransferase, EC 2.7.1.11
   ITP + D-Tagatose 6-phosphate <=> IDP + H+ + D-Tagatose 1,6-biphosphate  (cytosol)
   Genes: lni:CWR52_03055 or ecan:CWI88_22285

10. UTP:D-Tagatose 6-phosphate 1-phosphotransferase, EC 2.7.1.11
   UTP + D-Tagatose 6-phosphate <=> UDP + H+ + D-Tagatose 1,6-biphosphate  (cytosol)
   Genes: lni:CWR52_03055 or ecan:CWI88_22285

11. ATP:D-tagatose-6-phosphate 1-phosphotransferase, EC 2.7.1.11, 2.7.1.144, 2.7.1.56
   ATP + D-Tagatose 6-phosphate <=> ADP + H+ + D-Tagatose 1,6-biphosphate  (cytosol)
   Genes: lni:CWR52_03055 or ecan:CWI88_22285

12. Lactose galactohydrolase, EC 3.2.1.108
   H2O + beta-Lactose <=> beta D-Galactose + ALPHA-D-GLUCOSE  (cytosol)
   Genes: enl:A3UG_05220 or fgg:FSB75_17425 or pmw:B2K_29645 or kpnk:BN49_2708

13. Sucrose Alpha-Glucohydrolase, EC 3.2.1.10, 3.2.1.20, 3.2.1.26
   H2O + Sucrose <=> D-Fructose + ALPHA-D-GLUCOSE  (cytosol)
   Genes: anm:GFC28_1849 or kpj:N559_3834 or laci:CW733_16145 or ekb:BFV64_11650 or ecls:LI67_005755 or sna:Snas_3307 or ane:AN27039_2097 or klw:DA718_05160 or eclz:LI64_07275 or gwc:GWCH70_0704

14. Stachyose Fructohydrolase, EC 3.2.1.26
   Stachyose + H2O <=> Manninotriose + D-Fructose  (cytosol)
   Genes: kpj:N559_3834 or ekb:BFV64_11650 or klw:DA718_05160

15. Raffinose Fructohydrolase, EC 3.2.1.26
   Melitose + H2O <=> Melibiose + D-Fructose  (cytosol)
   Genes: kpj:N559_3834 or ekb:BFV64_11650 or klw:DA718_05160

16. Melibiose Galactohydrolase, EC 3.2.1.22
   H2O + Melibiose <=> alpha-D-Galactose + ALPHA-D-GLUCOSE  (cytosol)
   Genes: exf:BFV63_21790 or ppsc:EHS13_22105

17. R06070, EC 3.2.1.-, 3.2.1.22
   H2O + Melitose <=> Sucrose + alpha-D-Galactose  (cytosol)
   Genes: exf:BFV63_21790 or ppsc:EHS13_22105

18. R03634, EC 3.2.1.22
   H2O + Stachyose <=> Melitose + alpha-D-Galactose  (cytosol)
   Genes: exf:BFV63_21790 or ppsc:EHS13_22105

19. Manninotriose Galactohydrolase, EC 3.2.1.22
   H2O + Manninotriose <=> Galactose + Melibiose  (cytosol)
   Genes: exf:BFV63_21790 or ppsc:EHS13_22105

20. Galactosylglycerol Galactohydrolase, EC 3.2.1.22
   Galactosylglycerol + H2O <=> Glycerol + Galactose  (cytosol)
   Genes: exf:BFV63_21790 or ppsc:EHS13_22105

21. Melibiitol Galactohydrolase, EC 3.2.1.22
   Melibiitol + H2O <=> Galactose + Sorbitol  (cytosol)
   Genes: exf:BFV63_21790 or ppsc:EHS13_22105

22. Epimelibiose Galactohydrolase, EC 3.2.1.22
   Epimelibiose + H2O <=> D-Mannose + Galactose  (cytosol)
   Genes: exf:BFV63_21790 or ppsc:EHS13_22105

23. 3-O-Alpha-D-Galactosyl-1D-Myo-Inositol Galactohydrolase, EC 3.2.1.22
   Galactinol + H2O <=> L-Inositol + Galactose  (cytosol)
   Genes: exf:BFV63_21790 or ppsc:EHS13_22105

24. ATP:D-galactose 1-phosphotransferase, EC 2.7.1.6
   ATP + Galactose <=> D-Galactose 1-phosphate + ADP + H+  (cytosol)
   Genes: eclz:LI64_06910

25. UDPglucose:alpha-D-galactose-1-phosphate uridylyltransferase, EC 2.7.7.12
   UDP-glucose + D-Galactose 1-phosphate <=> UDP-galactose + Glucose-1-phosphate  (cytosol)
   Genes: eas:Entas_1230

26. 4-epimerase, EC 5.1.3.2
   UDP-glucose <=> UDP-galactose  (cytosol)
   Genes: tprf:A3L09_01840 or echg:FY206_07825 or rle:pRL120105

27. D-Galactonate hydro-lyase, EC 4.2.1.6
   D-Galactonate => 2-Dehydro-3-deoxy-D-galactonate + H2O  (cytosol)
   Genes: ekb:BFV64_00055

28. ATP:2-dehydro-3-deoxy-galactonokinase, EC 2.7.1.178, 2.7.1.58
   ATP + 2-Dehydro-3-deoxy-D-galactonate <=> 2-Dehydro-3-deoxy-D-galactonate 6-phosphate + ADP + H+  (cytosol)
   Genes: ebg:FAI37_06615

Subsystem: Galactose metabolism